Organism: Halonotius roseus. Proteins placed by automatic annotation (unreviewed entries).

Other members. Genes: EWF95_07180 (A0A544QMY7)

Pathway: protein glycosylation (protein modification) in Halonotius roseus.
